Pathway: Propanoate metabolism - Streptomyces deccanensis
KEGG pathway sdec00640
Organism: Streptomyces deccanensis (Prokaryotes > Bacteria > Actinomycetota > Streptomyces)
The steps and any description are KEGG's general ones. This genome's genes are matched to them by orthology.
Class: Metabolism > Carbohydrate metabolism

## Propanoyl-CoA metabolism, propanoyl-CoA => succinyl-CoA (module M00741, complete in this genome)
(1) Propanoyl-CoA => (S)-Methylmalonyl-CoA. ATP + Propanoyl-CoA + HCO3- <=> ADP + Orthophosphate + (S)-Methylmalonyl-CoA (R01859, EC 6.4.1.3). Catalysed by propionyl-CoA carboxylase beta subunit: L3078_06890; acetyl-CoA/propionyl-CoA/long-chain acyl-CoA carboxylase, biotin carboxylase, biotin carboxyl carrier protein: L3078_20565, L3078_29285, L3078_05725; propionyl-CoA/long-chain acyl-CoA carboxylase carboxyl transferase subunit: L3078_29305, L3078_05710; acyl-CoA carboxylase epsilon subunit: L3078_29300.
(2) (S)-Methylmalonyl-CoA <=> (R)-Methylmalonyl-CoA. (R)-Methylmalonyl-CoA <=> (S)-Methylmalonyl-CoA (R02765, EC 5.1.99.1). Catalysed by methylmalonyl-CoA/ethylmalonyl-CoA epimerase: mce (L3078_31400).
(3) (R)-Methylmalonyl-CoA <=> Succinyl-CoA (R00833, EC 5.4.99.2). Catalysed by methylmalonyl-CoA mutase: scpA (L3078_34915), L3078_34920; methylmalonyl-CoA mutase, N-terminal domain: L3078_29055, L3078_05705.

## Further reactions
Propenoyl-CoA <=> 3-Hydroxypropionyl-CoA. 3-Hydroxypropionyl-CoA <=> Propenoyl-CoA + H2O (R03045, EC 4.2.1.17). Catalysed by enoyl-CoA hydratase: L3078_31695; 3-hydroxyacyl-CoA dehydrogenase / enoyl-CoA hydratase / 3-hydroxybutyryl-CoA epimerase: L3078_38860.
3-Oxopropanoate => Acetyl-CoA. 3-Oxopropanoate + CoA + NAD+ <=> Acetyl-CoA + CO2 + NADH + H+ (R00705, EC 1.2.1.18, 1.2.1.27). Catalysed by malonate-semialdehyde dehydrogenase (acetylating) / methylmalonate-semialdehyde dehydrogenase: mmsA (L3078_16330).
3-Oxopropanoate => Acetyl-CoA. 3-Oxopropanoate + CoA + NADP+ <=> Acetyl-CoA + CO2 + NADPH + H+ (R00706, EC 1.2.1.18). Catalysed by malonate-semialdehyde dehydrogenase (acetylating) / methylmalonate-semialdehyde dehydrogenase: mmsA.
Propanoyl-CoA <=> Propionyladenylate. Propionyladenylate + CoA <=> AMP + Propanoyl-CoA (R00926, EC 6.2.1.1, 6.2.1.17). Catalysed by acetyl-CoA synthetase: acs (L3078_26155), L3078_36780, L3078_05760; propionyl-CoA synthetase: L3078_00630.
Propionyladenylate <=> Propanoate. ATP + Propanoate <=> Diphosphate + Propionyladenylate (R01354, EC 6.2.1.1, 6.2.1.17). Catalysed by acetyl-CoA synthetase: acs, L3078_36780, L3078_05760; propionyl-CoA synthetase: L3078_00630.
Propanoate <=> Propanoyl-CoA. ATP + Propanoate + CoA <=> ADP + Orthophosphate + Propanoyl-CoA (R00920, EC 6.2.1.13). Catalysed by acetate---CoA ligase (ADP-forming): L3078_19940, L3078_42045.
Propanoyl phosphate <=> Propanoyl-CoA. Propanoyl-CoA + Orthophosphate <=> Propanoyl phosphate + CoA (R00921, EC 2.3.1.8). Catalysed by phosphate acetyltransferase: pta (L3078_31530).
2-Oxobutanoate <=> Propanoyl-CoA. 2-Oxobutanoate + CoA <=> Propanoyl-CoA + Formate (R06987, EC 2.3.1.54). Catalysed by formate C-acetyltransferase: pflB (L3078_42760).
Thiamin diphosphate + 2-Oxobutanoate => 2-(alpha-Hydroxypropyl)thiamine diphosphate. 2-Oxobutanoate + Thiamin diphosphate <=> 2-(alpha-Hydroxypropyl)thiamine diphosphate + CO2 (R10996, EC 1.2.4.4). Catalysed by 2-oxoisovalerate dehydrogenase E1 component subunit alpha: pdhA (L3078_23235), pdhA (L3078_23305); 2-oxoisovalerate dehydrogenase E1 component subunit beta: L3078_23240, L3078_23310.
2-(alpha-Hydroxypropyl)thiamine diphosphate + Enzyme N6-(lipoyl)lysine <=> Enzyme N6-(S-propyldihydrolipoyl)lysine + Thiamin diphosphate (R10997, EC 1.2.4.4). Catalysed by 2-oxoisovalerate dehydrogenase E1 component subunit alpha: pdhA; 2-oxoisovalerate dehydrogenase E1 component subunit beta: L3078_23240, L3078_23310.
Enzyme N6-(S-propyldihydrolipoyl)lysine => Enzyme N6-(dihydrolipoyl)lysine + Propanoyl-CoA. Propanoyl-CoA + Enzyme N6-(dihydrolipoyl)lysine <=> CoA + Enzyme N6-(S-propyldihydrolipoyl)lysine (R10998, EC 2.3.1.168). Catalysed by 2-oxoisovalerate dehydrogenase E2 component (dihydrolipoyl transacylase): L3078_23245, L3078_23315.
Enzyme N6-(dihydrolipoyl)lysine => Enzyme N6-(lipoyl)lysine. Enzyme N6-(dihydrolipoyl)lysine + NAD+ <=> Enzyme N6-(lipoyl)lysine + NADH + H+ (R07618, EC 1.8.1.4). Catalysed by dihydrolipoyl dehydrogenase: lpdA (L3078_00515), lpdA (L3078_12790).
Propanoate <=> Propanoyl phosphate. ATP + Propanoate <=> ADP + Propanoyl phosphate (R01353, EC 2.7.2.1). Catalysed by acetate kinase: L3078_31525.
beta-Alanine <=> 3-Oxopropanoate. beta-Alanine + 2-Oxoglutarate <=> 3-Oxopropanoate + L-Glutamate (R00908, EC 2.6.1.19). Catalysed by 4-aminobutyrate aminotransferase: L3078_36605, L3078_37350; 4-aminobutyrate aminotransferase / (S)-3-amino-2-methylpropionate transaminase / 5-aminovalerate transaminase: gabT (L3078_32750).
Acetyl-CoA => Malonyl-CoA. ATP + Acetyl-CoA + HCO3- <=> ADP + Orthophosphate + Malonyl-CoA (R00742, EC 6.4.1.2). Catalysed by acetyl-CoA carboxylase, biotin carboxylase subunit: L3078_43290; acetyl-CoA carboxylase biotin carboxyl carrier protein: L3078_43295; acetyl-CoA/propionyl-CoA/long-chain acyl-CoA carboxylase, biotin carboxylase, biotin carboxyl carrier protein: L3078_20565, L3078_29285, L3078_05725.
(S)-Methylmalonate semialdehyde => Propanoyl-CoA. (S)-Methylmalonate semialdehyde + CoA + NAD+ <=> Propanoyl-CoA + CO2 + NADH + H+ (R00935, EC 1.2.1.27). Catalysed by malonate-semialdehyde dehydrogenase (acetylating) / methylmalonate-semialdehyde dehydrogenase: mmsA.
Succinate <=> Succinyl-CoA. ATP + Succinate + CoA <=> ADP + Orthophosphate + Succinyl-CoA (R00405, EC 6.2.1.5). Catalysed by succinyl-CoA synthetase alpha subunit: sucD (L3078_38120), sucD (L3078_28715); succinyl-CoA synthetase beta subunit: sucC (L3078_38115), sucC (L3078_28710).

## Modules complete in this genome
Propanoyl-CoA metabolism, propanoyl-CoA => succinyl-CoA (M00741)
